EMBL GEMs Bartonella washoensis Sb944nv: genome-scale metabolic model of Bartonella washoensis Sb944nv
Built automatically with CarveMe from the RefSeq genome (Machado et al. 2018, PMID 30192979).

The model has 1109 reactions, 874 metabolites and 346 genes. Metabolites by compartment: cytosol 602, periplasm 152, extracellular space 120.
The model file names no subsystems; reactions are grouped by the subsystem or pathway that their identifiers have in BiGG, VMH, KEGG or MetaCyc, so a group may be only a fragment of its pathway.

Subsystems (reactions, genes):
- Exchange and demand reactions: 120, 0
- Glycerophospholipid metabolism: 108, 12
- Transport, Inner Membrane: 102, 31
- Cell Envelope Biosynthesis: 101, 28
- Cofactor and Prosthetic Group Biosynthesis: 88, 60
- Transport, Outer Membrane Porin: 62, 1
- Nucleotide Salvage Pathway: 52, 24
- Transport: 49, 33
- Transport, extracellular: 24, 10
- Purine and Pyrimidine Biosynthesis: 24, 22
- Alternate Carbon Metabolism: 22, 14
- Membrane Lipid Metabolism: 21, 14
- Inorganic Ion Transport and Metabolism: 21, 12
- Lipopolysaccharide Biosynthesis / Recycling: 20, 12
- Arginine and proline metabolism: 18, 15
- Threonine and Lysine Metabolism: 13, 12
- Glycolysis / Gluconeogenesis: 13, 11
- Tyrosine, Tryptophan, and Phenylalanine Metabolism: 12, 13
- Lysine metabolism: 11, 2
- Valine, leucine, and isoleucine metabolism: 11, 4
- Pentose phosphate pathway: 11, 7
- Transport, Outer Membrane: 10, 6
- Folate Metabolism: 10, 5
- Citric Acid Cycle: 9, 8
- Reactions with no subsystem: 9, 5
- Oxidative Phosphorylation: 9, 5
- Membrane Metabolism: 9, 0
- Murein Recycling: 8, 8
- Cysteine Metabolism: 8, 8
- Fatty Acid Metabolism: 7, 0
- 4 hydroxyphenylacetate catabolism: 6, 2
- Glycine and Serine Metabolism: 6, 4
- Murein Biosynthesis: 6, 5
- Alanine and Aspartate Metabolism: 5, 3
- Methionine Metabolism: 4, 2
- Aromatic Compound degradation: 4, 0
- Aromatic Compounds Degradation, B Ketoadipate pathway: 4, 0
- Glutamate metabolism: 4, 4
- Histidine metabolism: 4, 2
- Tyrosine metabolism: 3, 1
- Pyruvate metabolism: 3, 1
- Lysine biosynthesis: 3, 2
- Nucleotides: 3, 1
- Amino Acid Metabolism: 3, 3
- Glycine, serine, alanine, and threonine metabolism: 3, 2
- Anaplerotic Reactions: 3, 5
- Vitamins and Cofactor Biosynthesis: 3, 2
- NAD Metabolism: 3, 1
- PHAs Metabolism: 2, 1
- Amino acids and related molecules: 2, 1
- Nucleotide Metabolism: 2, 2
- TCA cycle: 2, 2
- Purine metabolism: 2, 0
- Riboflavin metabolism: 2, 2
- Central Metabolism: 2, 2
- Nitrogen metabolism: 2, 2
- Methylglyoxal Metabolism: 2, 2
- Carbohydrates and related molecules: 2, 0
- Biomass and maintenance functions: 2, 2
- Pentose and glucuronate interconversions: 2, 0
- 2PG transport: 1, 0
- 3PG transport: 1, 0
- Thiamine metabolism: 1, 0
- Purine metabolism (De novo): 1, 2
- Stickland Reaction: 1, 0
- Ubiquinone Biosynthesis: 1, 0
- Cellulose Metabolism: 1, 1
- Pyrimidine metabolism: 1, 1
- Fatty acid synthesis: 1, 0
- Phosphate and sulfur: 1, 0
- Energy Metabolism: 1, 0
- Membrane bioenergetics: 1, 1
- Galactose metabolism: 1, 0
- Glycine, serine and threonine metabolism: 1, 1
- One carbon pool by folate: 1, 0
- Putative Transporters: 1, 1
- Calvin cycle/Pentose phosphate pathway: 1, 0
- Glutathione metabolism: 1, 0
- Butanoate metabolism: 1, 1
- Citrate cycle (TCA cycle): 1, 0
- Channel-type facilitator: 1, 4
- Inositol phosphate metabolism: 1, 0
- Nicotinate and nicotinamide metabolism: 1, 1
- Folate biosynthesis: 1, 0
- Propanoate metabolism: 1, 0
- Respiration: 1, 1
- Nucleotides and nucleic acids: 1, 3
- Vitamin B6 metabolism: 1, 1
- Pyridoxine Metabolism: 1, 1
- Fructose and mannose metabolism: 1, 1
- Cofactor and Prosthetic Group Metabolism: 1, 2
- ATP-driven transport: 1, 5
- Aromatic Compounds Degradation, Toluene Pathway: 1, 0

Biomass reaction Biomass reaction: 0.000215957 10-Formyltetrahydrofolate + 0.497466 L-Alanine + 0.000215957 S-Adenosyl-L-methionine + 0.286451 L-Arginine + 0.233442 L-Asparagine + 0.233442 L-Aspartate + 52.4155 ATP + 0.00504062 Calcium + 0.00504062 Chloride + 0.000557809 Coenzyme A + 9.68419e-05 Co2+ + 0.129292 CTP + 0.000686609 Cu2+ + 0.0886878 L-Cysteine + 0.0253397 DATP + 0.0261638 DCTP + 0.0261638 DGTP + 0.0253397 DTTP + 0.000215957 Flavin adenine dinucleotide oxidized + 0.00650293 Fe2+ + 0.00756142 Fe3+ + 0.254849 L-Glutamine + 0.254849 L-Glutamate + 0.59329 Glycine + 0.208303 GTP + 47.0666 H2O + 0.0917461 L-Histidine + 0.281354 L-Isoleucine + 0.189029 Potassium + 0.436303 L-Leucine + 0.332324 L-Lysine + 0.148832 L-Methionine + 0.00840103 Magnesium + 0.000215957 5,10-Methylenetetrahydrofolate + 0.000669178 Mn2+ + 9.68419e-05 Menaquinol 8 + 0.00177318 Nicotinamide adenine dinucleotide + 0.000432883 Nicotinamide adenine dinucleotide phosphate + 0.179414 L-Phenylalanine + 0.214074 L-Proline + 0.000215957 Pyridoxal 5'-phosphate + 0.000215957 Riboflavin + 0.208977 L-Serine + 0.004201 Sulfate + 0.000215957 5,6,7,8-Tetrahydrofolate + 0.000215957 Thiamine diphosphate + 0.245675 L-Threonine + 0.0550478 L-Tryptophan + 0.133541 L-Tyrosine + 0.0968419 Undecaprenyl-diphospho-N-acetylmuramoyl-(N-acetylglucosamine)-L-ala-D-glu-meso-2,6-diaminopimeloyl-D-ala-D-ala + 0.139553 UTP + 0.409798 L-Valine + 0.000330231 Zinc => 52.2462 ADP + 52.2462 H+ + 52.242 Phosphate + 0.749462 Diphosphate